Organism: Nitrosomonas europaea ATCC 19718. Proteins placed by automatic annotation (unreviewed entries).

Sub-pathway: thiamine diphosphate from thiamine phosphate
Step 1 of 1: thiamine-phosphate kinase (EC 2.7.4.16). Genes: thiL (NE2559, Q82S06)
  thiamine phosphate + ATP = thiamine diphosphate + ADP [RHEA:15913]

Not placed at a step:
Other members. Genes: thiD (NE1425, Q82UQ6), NE0650 (Q82WM0)

Pathway: thiamine diphosphate biosynthesis (cofactor biosynthesis) in Nitrosomonas europaea ATCC 19718.
